sucrose biosynthesis I (from photosynthesis)

Organism: Musa acuminata
Source: BananaCyc enzyme list, placed on PMN pathways by enzyme name (computationally predicted pathway/genome database)

Reaction steps:
1. 3-phospho-D-glycerate + ATP <=> 3-phospho-D-glyceroyl phosphate + ADP (EC 2.7.2.3; PHOSGLYPHOS-RXN)
   enzyme: phosphoglycerate kinase, encoded by MA11_G16870, MA06_G01900, MA01_G19240, MA08_G33800, MA04_G39660, MA05_G00310
2. H+ + 3-phospho-D-glyceroyl phosphate + NADH <=> D-glyceraldehyde 3-phosphate + phosphate + NAD+ (EC 1.2.1.12; GAPOXNPHOSPHN-RXN)
   enzyme: glyceraldehyde-3-phosphate dehydrogenase, encoded by MA09_G31330, MA10_G12550, MA05_G17770, MA11_G01390, MA05_G27700, MA11_G08300, MA06_G01470, MA11_G17540, MA11_G20650, MA06_G17760, MA02_G04490, MA07_G03670, MA02_G04500, MA02_G04510, MA02_G04530, MA00_G03740, MA08_G33830, MA09_G02110, MA05_G00210
3. glycerone phosphate + D-glyceraldehyde 3-phosphate <=> β-D-fructofuranose 1,6-bisphosphate (EC 4.1.2.13; F16ALDOLASE-RXN)
   enzyme: fructose-bisphosphate aldolase, encoded by MA10_G10680, MA05_G22300, MA05_G27790, MA11_G25030, MA11_G25040, MA06_G11050, MA06_G19280, MA03_G11730, MA08_G01140, MA08_G07480, MA08_G08700, MA08_G16120, MA08_G16810
4. β-D-fructofuranose 1,6-bisphosphate + H2O => β-D-fructofuranose 6-phosphate + phosphate (EC 3.1.3.11; F16BDEPHOS-RXN; location: periplasm (sensu Gram-negative Bacteria), cytosol)
   enzyme: fructose-1,6-bisphosphatase, encoded by MA10_G05790, MA11_G16750, MA01_G10270, MA08_G07740
5. β-D-fructofuranose 6-phosphate <=> α-D-glucose 6-phosphate (EC 5.3.1.9; PGLUCISOM-RXN)
   enzyme: glucose-6-phosphate isomerase, encoded by MA10_G24940, MA10_G28640, MA07_G08070, MA09_G14520
[UDP-α-D-glucose biosynthesis I]
6. D-glucopyranose 6-phosphate <=> α-D-glucopyranose 1-phosphate (EC 5.4.2.2; PHOSPHOGLUCMUT-RXN)
   enzyme: phosphoglucomutase, encoded by MA10_G11490, MA11_G00560, MA02_G01560, MA02_G08630, MA08_G15070, MA08_G31340
7. α-D-glucopyranose 1-phosphate + UTP + H+ <=> UDP-α-D-glucose + diphosphate (EC 2.7.7.64, 2.7.7.9; GLUC1PURIDYLTRANS-RXN)
   no enzyme is linked to this step in the database
8. UDP-α-D-glucose + β-D-fructofuranose 6-phosphate => sucrose 6F-phosphate + UDP + H+ (EC 2.4.1.14; SUCROSE-PHOSPHATE-SYNTHASE-RXN)
   enzyme: sucrose phosphate synthase, encoded by MA06_G18890, MA04_G06090, MA04_G16190, MA09_G23020
   follows step 4
9. sucrose 6F-phosphate + H2O => sucrose + phosphate (EC 3.1.3.24; SUCROSE-PHOSPHATASE-RXN)
   enzyme: sucrose phosphate phosphatase, encoded by MA11_G12220, MA07_G28770

Genes (58): MA11_G16870, MA06_G01900, MA01_G19240, MA08_G33800, MA04_G39660, MA05_G00310, MA09_G31330, MA10_G12550, MA05_G17770, MA11_G01390, MA05_G27700, MA11_G08300, MA06_G01470, MA11_G17540, MA11_G20650, MA06_G17760, MA02_G04490, MA07_G03670, MA02_G04500, MA02_G04510, MA02_G04530, MA00_G03740, MA08_G33830, MA09_G02110, MA05_G00210, MA10_G10680, MA05_G22300, MA05_G27790, MA11_G25030, MA11_G25040, MA06_G11050, MA06_G19280, MA03_G11730, MA08_G01140, MA08_G07480, MA08_G08700, MA08_G16120, MA08_G16810, MA10_G05790, MA11_G16750, MA01_G10270, MA08_G07740, MA10_G24940, MA10_G28640, MA07_G08070, MA09_G14520, MA10_G11490, MA11_G00560, MA02_G01560, MA02_G08630, MA08_G15070, MA08_G31340, MA06_G18890, MA04_G06090, MA04_G16190, MA09_G23020, MA11_G12220, MA07_G28770

Identifier: SUCSYN-PWY
Synonyms: sucrose biosynthesis I (from Calvin cycle intermediates); sucrose biosynthesis I
Pathway class: Sucrose Biosynthesis
Sub-pathways: UDP-α-D-glucose biosynthesis I
Linked pathways: glycerone phosphate -> Calvin-Benson-Bassham cycle; 3-phospho-D-glycerate -> Calvin-Benson-Bassham cycle
Expected taxonomic range: Cyanobacteriota; Viridiplantae
Evidence in the reference record: experimental
References: PMID 21253566, 15012202

Summary (from the reference record of this pathway):
Triose phosphate, the product of photosynthetic carbon fixation, is transported from the chloroplast into the cytoplasm. In the cytoplasm, it is transformed to hexose phosphate by enzymes of the gluconeogenesis pathway. These hexoses are used in sucrose biosynthesis in the cytoplasm. Sucrose is thus the principal product of carbon fixation during photosynthesis. It is the form in which most fixed organic carbon is translocated from photosynthetic tissue to non-photosynthetic organs. Sucrose provides substrates for storage glycosides such as starch and fructans. Storage glycosides including sucrose are mobilized and utilized during seed germination and plant growth. The last step of sucrose biosynthesis involves the enzymatic reaction of either sucrose-6-phosphate phosphorylase, or sucrose synthase. The latter one was speculated not to be the case in vivo. Under most physiological conditions, sucrose synthase is usually assigned a role in sucrose cleavage rather than its synthesis.
